# Araip.K2L1V targets

Organism: Arachis ipaensis
Source: PlantRegMap
Method: promoter motif matches that lie in conserved elements or pass the FunTFBS conservation filter

Targets with a functional binding site (FunTFBS) (13):
Araip.LR9TA, Araip.ML8KN, Araip.D4W3C, Araip.FH0QI, Araip.UVY0A, Araip.EXM8R, Araip.HB297, Araip.E246G, Araip.9N024, Araip.VE3GE, Araip.4HR60, Araip.Q9675, Araip.GV4LZ

Targets with a motif in a conserved element (166):
Araip.7MJ2M, Araip.PRY9G, Araip.Z28N2, Araip.IX0TZ, Araip.W32UK, Araip.8LE79, Araip.IH5Q1, Araip.84WZ8, Araip.YKJ2E, Araip.D2NML, Araip.02H3W, Araip.GY1A9, Araip.12BUQ, Araip.D2LW3, Araip.1H6XU, Araip.GV8BT, Araip.VD9Z2, Araip.8GS8Y, Araip.07QIC, Araip.VG5HH, Araip.9H5ME, Araip.NT3M3, Araip.11JMP, Araip.0LC57, Araip.E29HH,
Araip.VJI16, Araip.XV3D7, Araip.W644X, Araip.U5T65, Araip.I31MW, Araip.IW920, Araip.S5ATW, Araip.X8CZT, Araip.IKE70, Araip.9PC2H, Araip.26R7H, Araip.ZZ51H, Araip.I46QR, Araip.Z8L6P, Araip.9J8TJ, Araip.J9R36, Araip.NQV2I, Araip.38X68, Araip.AU60K, Araip.05Y3Z, Araip.1N91A, Araip.Z58EI, Araip.I11J5, Araip.PD45N, Araip.2PD0R,
Araip.ZJ1TJ, Araip.5K0CA, Araip.I12D1, Araip.39TX8, Araip.LTB3A, Araip.3J41B, Araip.9U5IN, Araip.WV71B, Araip.7W420, Araip.V0A7N, Araip.9Q4GB, Araip.GM90H, Araip.VV59Z, Araip.P553U, Araip.5KD05, Araip.0F5DZ, Araip.A9MKF, Araip.34I8K, Araip.F0U1S, Araip.5RN3L, Araip.W48PV, Araip.4L2JI, Araip.DGQ5D, Araip.W3EAY, Araip.WT0DP,
Araip.S7U5R, Araip.3T3XA, Araip.28600, Araip.843IW, Araip.UP1EH, Araip.UE83U, Araip.2F3A8, Araip.2D3N5, Araip.M0I7V, Araip.M2G3P, Araip.V50V7, Araip.CCC7E, Araip.U4FB4, Araip.L2RNJ, Araip.BW3DW, Araip.7X70M, Araip.05GPA, Araip.489JW, Araip.CB4PF, Araip.G0WVS, Araip.9P4NA, Araip.XC3H4, Araip.X1MVS, Araip.SD7KT, Araip.QI32R,
Araip.898H9, Araip.R10S8, Araip.TGR6W, Araip.RV49X, Araip.9S267, Araip.S32V5, Araip.AS6HF, Araip.4Y3B5, Araip.09REL, Araip.ZX5IX, Araip.18LXX, Araip.Z50CZ, Araip.GS7YJ, Araip.9E07Y, Araip.MG0IA, Araip.AEB78, Araip.PGL49, Araip.Z3RDC, Araip.P1Q7M, Araip.VAZ0T, Araip.0XQ95, Araip.B9BXH, Araip.QL5HT, Araip.KQ9G3, Araip.UK84R,
Araip.CHF3L, Araip.F3SVI, Araip.CGP7E, Araip.GA7CT, Araip.PCB11, Araip.PAJ8W, Araip.41G2G, Araip.ME04K, Araip.M64TN, Araip.2E941, Araip.K8YR1, Araip.6MM5F, Araip.A5JAV, Araip.EFD0X, Araip.2I2P0, Araip.MYV7D, Araip.TJ2TW, Araip.SH9B1, Araip.WKL89, Araip.3W28R, Araip.L094P, Araip.554QA, Araip.9977U, Araip.6H4KV, Araip.JDL4L,
Araip.3FP24, Araip.V6LCQ, Araip.ED6UE, Araip.IGG5L, Araip.LZU5Z, Araip.H4HX0, Araip.BT57D, Araip.TE0TX, Araip.WL5P9, Araip.WT0GZ, Araip.42DTV, Araip.T90L8, Araip.8H3LV, Araip.QI56S, Araip.SCJ6B, Araip.TW0D4
